# Pyrimidine metabolism - Pseudomonas tensinigenes
KEGG pathway ptz00240
Organism: Pseudomonas tensinigenes (Prokaryotes > Bacteria > other Gammaproteobacteria > Pseudomonas)
The steps and any description are KEGG's general ones. This genome's genes are matched to them by orthology.
Class: Metabolism > Nucleotide metabolism

[Pyrimidine degradation, uracil => beta-alanine, thymine => 3-aminoisobutanoate (module M00046, complete in this genome)]
(1) Uracil <=> 5,6-Dihydrouracil. 5,6-Dihydrouracil + NAD+ <=> Uracil + NADH + H+ (R00977, EC 1.3.1.1). Catalysed by dihydropyrimidine dehydrogenase (NAD+) subunit PreT: HU718_018585; dihydropyrimidine dehydrogenase (NAD+) subunit PreA: preA (HU718_018590).
(2) 5,6-Dihydrouracil <=> 3-Ureidopropionate. 5,6-Dihydrouracil + H2O <=> 3-Ureidopropionate (R02269, EC 3.5.2.2). Catalysed by dihydropyrimidinase: hydA (HU718_018580).
(3) 3-Ureidopropionate => beta-Alanine. 3-Ureidopropionate + H2O <=> beta-Alanine + CO2 + Ammonia (R00905, EC 3.5.1.6). Catalysed by beta-ureidopropionase / N-carbamoyl-L-amino-acid hydrolase: HU718_018570.
(4) New starting compound: Thymine <=> (R)-5,6-Dihydrothymine. (R)-5,6-Dihydrothymine + NAD+ <=> Thymine + NADH + H+ (R11026, EC 1.3.1.1). Catalysed by dihydropyrimidine dehydrogenase (NAD+) subunit PreT: HU718_018585; dihydropyrimidine dehydrogenase (NAD+) subunit PreA: preA.
(5) (R)-5,6-Dihydrothymine <=> (R)-3-Ureidoisobutyrate. (R)-5,6-Dihydrothymine + H2O <=> (R)-3-Ureidoisobutyrate (R03055, EC 3.5.2.2). Catalysed by dihydropyrimidinase: hydA.
(6) (R)-3-Ureidoisobutyrate => (R)-3-Amino-2-methylpropanoate. (R)-3-Ureidoisobutyrate + H2O <=> (R)-3-Amino-2-methylpropanoate + CO2 + Ammonia (R04666, EC 3.5.1.6). Catalysed by beta-ureidopropionase / N-carbamoyl-L-amino-acid hydrolase: HU718_018570.

[Pyrimidine deoxyribonucleotide biosynthesis, UDP => dTTP (module M00938, complete in this genome)]
(1) UDP => dUDP. dUDP + Thioredoxin disulfide + H2O <=> Thioredoxin + UDP (R02018, EC 1.17.4.1). Catalysed by ribonucleoside-diphosphate reductase alpha chain: HU718_022830; ribonucleoside-diphosphate reductase beta chain: HU718_023305.
(2) dUDP <=> dUTP. ATP + dUDP <=> ADP + dUTP (R02331, EC 2.7.4.6). Catalysed by nucleoside-diphosphate kinase: ndk (HU718_024930).
(3) dUTP => dUMP. dUTP + H2O <=> dUMP + Diphosphate (R02100, EC 3.6.1.23). Catalysed by dUTP diphosphatase: dut (HU718_000125).
(4) dUMP => dTMP. dUMP + 5,10-Methylenetetrahydrofolate <=> Dihydrofolate + dTMP (R02101, EC 2.1.1.45). Catalysed by thymidylate synthase: HU718_028905.
(5) dTMP => dTDP. ATP + dTMP <=> ADP + dTDP (R02094, EC 2.7.4.9). Catalysed by dTMP kinase: tmk (HU718_022335).
(6) dTDP <=> dTTP. ATP + dTDP <=> ADP + dTTP (R02093, EC 2.7.4.6). Catalysed by nucleoside-diphosphate kinase: ndk.

[Pyrimidine ribonucleotide biosynthesis, UMP => UDP/UTP,CDP/CTP (module M00052, complete in this genome)]
(1) UMP <=> UDP. ATP + UMP <=> ADP + UDP (R00158, EC 2.7.4.22). Catalysed by uridylate kinase: pyrH (HU718_006635).
(2) UDP <=> UTP. ATP + UDP <=> ADP + UTP (R00156, EC 2.7.4.6). Catalysed by nucleoside-diphosphate kinase: ndk.
(3) UTP => CTP. ATP + UTP + Ammonia <=> ADP + Orthophosphate + CTP (R00571, EC 6.3.4.2). Catalysed by CTP synthase: HU718_006715. Alternatively: ATP + UTP + L-Glutamine + H2O <=> ADP + Orthophosphate + CTP + L-Glutamate (R00573, EC 6.3.4.2). Catalysed by CTP synthase: HU718_006715.
(4) CTP <=> CDP. ATP + CDP <=> ADP + CTP (R00570, EC 2.7.4.6). Catalysed by nucleoside-diphosphate kinase: ndk.

[Deoxyribonucleotide biosynthesis, ADP/GDP/CDP/UDP => dATP/dGTP/dCTP/dUTP (module M00053, complete in this genome)]
(1) ADP => dADP. dADP + Thioredoxin disulfide + H2O <=> Thioredoxin + ADP (R02017, EC 1.17.4.1). Catalysed by ribonucleoside-diphosphate reductase alpha chain: HU718_022830; ribonucleoside-diphosphate reductase beta chain: HU718_023305.
(2) dADP => dATP. ATP + dADP <=> ADP + dATP (R01137, EC 2.7.4.6). Catalysed by nucleoside-diphosphate kinase: ndk.
(3) New starting compound: GDP => dGDP. dGDP + Thioredoxin disulfide + H2O <=> GDP + Thioredoxin (R02019, EC 1.17.4.1). Catalysed by ribonucleoside-diphosphate reductase alpha chain: HU718_022830; ribonucleoside-diphosphate reductase beta chain: HU718_023305.
(4) dGDP => dGTP. ATP + dGDP <=> ADP + dGTP (R01857, EC 2.7.4.6). Catalysed by nucleoside-diphosphate kinase: ndk.
(5) New starting compound: CDP => dCDP. dCDP + Thioredoxin disulfide + H2O <=> Thioredoxin + CDP (R02024, EC 1.17.4.1). Catalysed by ribonucleoside-diphosphate reductase alpha chain: HU718_022830; ribonucleoside-diphosphate reductase beta chain: HU718_023305.
(6) dCDP <=> dCTP. ATP + dCDP <=> ADP + dCTP (R02326, EC 2.7.4.6). Catalysed by nucleoside-diphosphate kinase: ndk.
(7) New starting compound: UDP => dUDP. Reaction R02018 (HU718_022830, HU718_023305), as in step 1 of module M00938.
(8) dUDP <=> dUTP. Reaction R02331 (ndk), as in step 2 of module M00938.

[De novo pyrimidine biosynthesis, glutamine (+ PRPP) => UMP (module M00051, partly present)]
(1) L-Glutamine => Carbamoyl phosphate. 2 ATP + L-Glutamine + HCO3- + H2O <=> 2 ADP + Orthophosphate + L-Glutamate + Carbamoyl phosphate (R00575, EC 6.3.5.5). Catalysed by carbamoyl-phosphate synthase large subunit: carB (HU718_004935); carbamoyl-phosphate synthase small subunit: carA (HU718_004930).
(2) Carbamoyl phosphate => N-Carbamoyl-L-aspartate. Carbamoyl phosphate + L-Aspartate <=> Orthophosphate + N-Carbamoyl-L-aspartate (R01397, EC 2.1.3.2). Catalysed by aspartate carbamoyltransferase catalytic subunit: HU718_028595.
(3) N-Carbamoyl-L-aspartate <=> (S)-Dihydroorotate. (S)-Dihydroorotate + H2O <=> N-Carbamoyl-L-aspartate (R01993, EC 3.5.2.3). Catalysed by dihydroorotase: HU718_000775, pyrC (HU718_024395), HU718_028600.
(4) (S)-Dihydroorotate <=> Orotate. (S)-Dihydroorotate + Quinone <=> Orotate + Hydroquinone (R01868, EC 1.3.5.2). Catalysed by dihydroorotate dehydrogenase: HU718_010215.
(5) Orotate + 5-Phospho-alpha-D-ribose 1-diphosphate <=> Orotidine 5'-phosphate. Orotidine 5'-phosphate + Diphosphate <=> Orotate + 5-Phospho-alpha-D-ribose 1-diphosphate (R01870, EC 2.4.2.10). Catalysed by orotate phosphoribosyltransferase: pyrE (HU718_000140).
(6) Orotidine 5'-phosphate => UMP. Orotidine 5'-phosphate <=> UMP + CO2 (R00965, EC 4.1.1.23). Catalysed by orotidine-5'-phosphate decarboxylase: pyrF (HU718_022585).

[Further reactions]
3-Oxopropanoate => 3-Hydroxypropanoate. 3-Hydroxypropanoate + NADP+ <=> 3-Oxopropanoate + NADPH + H+ (R09289, EC 1.1.1.-). Catalysed by 3-hydroxy acid dehydrogenase / malonic semialdehyde reductase: HU718_003840.
Uracil => UMP. UMP + Diphosphate <=> Uracil + 5-Phospho-alpha-D-ribose 1-diphosphate (R00966, EC 2.4.2.9). Catalysed by uracil phosphoribosyltransferase: upp (HU718_025525); pyrimidine operon attenuation protein / uracil phosphoribosyltransferase: pyrR (HU718_028590).
UMP => Uridine. UMP + H2O <=> Uridine + Orthophosphate (R00963, EC 3.1.3.5). Catalysed by 5'-nucleotidase: HU718_021625; 5'/3'-nucleotidase: surE (HU718_006765).
UMP => Uracil. UMP + H2O <=> Uracil + D-Ribose 5-phosphate (R12955, EC 3.2.2.10). Catalysed by pyrimidine/purine-5'-nucleotide nucleosidase: ppnN (HU718_012535).
Uridine <=> Uracil. Uridine + Orthophosphate <=> Uracil + alpha-D-Ribose 1-phosphate (R01876, EC 2.4.2.2). Catalysed by purine/pyrimidine-nucleoside phosphorylase: HU718_021200.
dUMP => dUDP. ATP + dUMP <=> ADP + dUDP (R02098, EC 2.7.4.9). Catalysed by dTMP kinase: tmk.
dUMP => Deoxyuridine. dUMP + H2O <=> Deoxyuridine + Orthophosphate (R02102, EC 3.1.3.5). Catalysed by 5'-nucleotidase: HU718_021625; 5'/3'-nucleotidase: surE.
dTMP => Thymidine. dTMP + H2O <=> Thymidine + Orthophosphate (R01569, EC 3.1.3.5). Catalysed by 5'-nucleotidase: HU718_021625; 5'/3'-nucleotidase: surE.
dTMP => Thymine. dTMP + H2O <=> Thymine + 2-Deoxy-D-ribose 1-phosphate (R12956, EC 3.2.2.10). Catalysed by pyrimidine/purine-5'-nucleotide nucleosidase: ppnN.
Thymidine <=> Thymine + 2-Deoxy-D-ribose 1-phosphate. Thymidine + Orthophosphate <=> Thymine + 2-Deoxy-D-ribose 1-phosphate (R01570, EC 2.4.2.2). Catalysed by purine/pyrimidine-nucleoside phosphorylase: HU718_021200.
dTTP => dTMP. dTTP + H2O <=> dTMP + Diphosphate (R11323, EC 3.6.1.9, 3.6.1.-). Catalysed by nucleoside triphosphate diphosphatase: mazG (HU718_022685); nucleoside triphosphate pyrophosphatase: HU718_005315.
UTP => UMP. UTP + H2O <=> UMP + Diphosphate (R00662, EC 3.6.1.9, 3.6.1.-). Catalysed by nucleoside triphosphate diphosphatase: mazG; nucleoside triphosphate pyrophosphatase: HU718_005315; UTP pyrophosphatase: HU718_028305.
CTP => CMP. CTP + H2O <=> CMP + Diphosphate (R00515, EC 3.6.1.9, 3.6.1.-). Catalysed by nucleoside triphosphate diphosphatase: mazG; nucleoside triphosphate pyrophosphatase: HU718_005315.
CMP => Cytosine. CMP + H2O <=> Cytosine + D-Ribose 5-phosphate (R00510, EC 3.2.2.10). Catalysed by pyrimidine/purine-5'-nucleotide nucleosidase: ppnN.
Cytosine => Uracil. Cytosine + H2O <=> Uracil + Ammonia (R00974, EC 3.5.4.1). Catalysed by cytosine/creatinine deaminase: codA (HU718_020285).
Cytosine <=> Cytidine. Cytidine + Orthophosphate <=> Cytosine + alpha-D-Ribose 1-phosphate (R02296, EC 2.4.2.2). Catalysed by purine/pyrimidine-nucleoside phosphorylase: HU718_021200.
CMP => Cytidine. CMP + H2O <=> Cytidine + Orthophosphate (R00511, EC 3.1.3.5). Catalysed by 5'-nucleotidase: HU718_021625; 5'/3'-nucleotidase: surE.
CMP <=> CDP. ATP + CMP <=> ADP + CDP (R00512, EC 2.7.4.25). Catalysed by CMP/dCMP kinase: cmk (HU718_021925).
dCMP => Deoxycytidine. dCMP + H2O <=> Deoxycytidine + Orthophosphate (R01664, EC 3.1.3.5). Catalysed by 5'-nucleotidase: HU718_021625; 5'/3'-nucleotidase: surE.
dCMP <=> dCDP. ATP + dCMP <=> ADP + dCDP (R01665, EC 2.7.4.25). Catalysed by CMP/dCMP kinase: cmk.
2'-Deoxy-5-hydroxymethylcytidine-5'-diphosphate => 2'-Deoxy-5-hydroxymethylcytidine-5'-triphosphate. 2'-Deoxy-5-hydroxymethylcytidine-5'-diphosphate + ATP <=> 2'-Deoxy-5-hydroxymethylcytidine-5'-triphosphate + ADP (R00139, EC 2.7.4.6). Catalysed by nucleoside-diphosphate kinase: ndk.
dCTP => dUTP. dCTP + H2O <=> dUTP + Ammonia (R02325, EC 3.5.4.13). Catalysed by dCTP deaminase: dcd (HU718_007185).
5-Methylcytosine => Thymine. 5-Methylcytosine + H2O <=> Thymine + Ammonia (R01411, EC 3.5.4.1). Catalysed by cytosine/creatinine deaminase: codA.
3'-UMP => Uridine. 3'-UMP + H2O <=> Uridine + Orthophosphate (R01877, EC 3.1.3.6). Catalysed by 5'/3'-nucleotidase: surE.
3'-CMP => Cytidine. 3'-CMP + H2O <=> Cytidine + Orthophosphate (R02370, EC 3.1.3.6). Catalysed by 5'/3'-nucleotidase: surE.

[Modules complete in this genome]
Pyrimidine degradation, uracil => beta-alanine, thymine => 3-aminoisobutanoate (M00046)
Pyrimidine ribonucleotide biosynthesis, UMP => UDP/UTP,CDP/CTP (M00052)
Deoxyribonucleotide biosynthesis, ADP/GDP/CDP/UDP => dATP/dGTP/dCTP/dUTP (M00053)
Pyrimidine deoxyribonucleotide biosynthesis, UDP => dTTP (M00938)
